Organism: Comamonas antarctica. Proteins placed by automatic annotation (unreviewed entries).

Member: thymidylate synthase (EC 2.1.1.45). Genes: thyA (HUK68_13285, A0A6N1X2Y2)
  dUMP + (6R)-5,10-methylene-5,6,7,8-tetrahydrofolate = 7,8-dihydrofolate + dTMP [RHEA:12104]
Member: thymidylate synthase (FAD) (EC 2.1.1.148). Genes: thyX (HUK68_18495, A0A6N1X5R8)
  dUMP + (6R)-5,10-methylene-5,6,7,8-tetrahydrofolate + NADPH + H(+) = dTMP + (6S)-5,6,7,8-tetrahydrofolate + NADP(+) [RHEA:29043]

Pathway: dTTP biosynthesis (pyrimidine metabolism) in Comamonas antarctica.
